One subsystem of AGORA2 Bifidobacterium gallicum DSM 20093, a genome-scale metabolic model of Bifidobacterium gallicum DSM 20093, version 2.01: 10 reactions and 12 genes.

1. acetylglutamate kinase, EC 2.7.2.8
   N-acetyl-L-glutamate(2-) + ATP => N-acetyl-L-gamma-glutamyl phosphate(3-) + ADP  (cytosol)
   Genes: 561180.4.660_19_1.peg

2. N-acetylornithine carbamoyltransferase, EC 2.1.3.9
   N(2)-acetyl-L-ornithine + Carbamoyl phosphate => N-Acetyl-L-citrulline + phosphate  (cytosol)
   Genes: 561180.4.peg.657

3. acetylornithine transaminase, EC 2.6.1.11
   N(2)-acetyl-L-ornithine + 2-Oxoglutarate <=> 2-acetamido-5-oxopentanoate + L-glutamate  (cytosol)
   Genes: 561180.4.661_7.peg

4. glutamate 5-kinase, EC 2.7.2.11
   ATP + L-glutamate => ADP + L-Glutamate 5-phosphate  (cytosol)
   Genes: 561180.4.1551.peg

5. Glutamate-5-semialdehyde dehydrogenase, reversible, EC 1.2.1.41
   L-Glutamate 5-phosphate + H+ + NADPH <=> L-Glutamate 5-semialdehyde + NADP+ + phosphate  (cytosol)
   Genes: 561180.4.642.peg

6. L-Erythro-4-Hydroxyglutamate:2-Oxoglutarate Aminotransferase, EC 2.6.1.1
   2-Oxoglutarate + erythro-4-hydroxy-L-glutamate(1-) => 4-hydroxy-2-oxoglutarate(2-) + L-glutamate  (cytosol)
   Genes: 561180.4.peg.1550 or 561180.4.peg.221 or 561180.4.peg.281 or 561180.4.peg.495 or 561180.4.peg.815

7. methylthioadenosine nucleosidase, EC 3.2.2.16
   5-Methylthioadenosine + H2O => 5-Methylthio-D-ribose + Adenine  (cytosol)
   Genes: 561180.4.peg.1117

8. L-ProlineNADP+ 5-oxidoreductase, EC 1.5.1.2
   NADP+ + L-proline <=> 1-Pyrroline-5-carboxylate + 2 H+ + NADPH  (cytosol)
   Genes: 561180.4.peg.50

9. L-ProlineNAD+ 5-Oxidoreductase, EC 1.5.1.2, 1.5.99.8
   NAD+ + L-proline => 1-Pyrroline-5-carboxylate + 2 H+ + NADH  (cytosol)
   Genes: 561180.4.peg.50

10. urease, EC 3.5.1.5
   H2O + 2 H+ + Urea => CO2 + 2 Ammonium  (cytosol)

Genes: 561180.4.660_19_1.peg, 561180.4.peg.657, 561180.4.661_7.peg, 561180.4.peg.1550, 561180.4.peg.221, 561180.4.peg.281, 561180.4.peg.495, 561180.4.peg.815, 561180.4.642.peg, 561180.4.1551.peg, 561180.4.peg.1117, 561180.4.peg.50

Subsystem: Arginine and proline metabolism